Growth and developmental processes

Organism: Corymbia citriodora
Source: Plant Reactome R-CCI-9030769; GO: developmental process (GO:0032502)

Inferred computationally, by protein orthology, from the curated rice pathway; names of forms and residue numbers follow that pathway's proteins.

Child pathways:
- Reproductive structure development
- Vegetative structure development

Members (sub-pathways included) (160): gene-BT93_A0118, gene-BT93_A0125, gene-BT93_A0192, gene-BT93_A0375, gene-BT93_A0490, gene-BT93_A0840, gene-BT93_A0848, gene-BT93_A1044, gene-BT93_A1202, gene-BT93_A1700, gene-BT93_A1758, gene-BT93_A1816, gene-BT93_A1865, gene-BT93_A1960, gene-BT93_A2429, gene-BT93_B0379, gene-BT93_B0391, gene-BT93_B1417, gene-BT93_B1563, gene-BT93_B1584, gene-BT93_B1979, gene-BT93_B2006, gene-BT93_B2011, gene-BT93_B2331, gene-BT93_B2411, gene-BT93_B2419, gene-BT93_B2741, gene-BT93_B2821, gene-BT93_B2949, gene-BT93_B3013, gene-BT93_B3120, gene-BT93_C0030, gene-BT93_C0636, gene-BT93_C1088, gene-BT93_C1867, gene-BT93_C1910, gene-BT93_D0060, gene-BT93_D0168, gene-BT93_D0310, gene-BT93_D0599, gene-BT93_D1166, gene-BT93_D1733, gene-BT93_D1756, gene-BT93_D1937, gene-BT93_D2104, gene-BT93_E0303, gene-BT93_E0358, gene-BT93_E0497, gene-BT93_E0550, gene-BT93_E0642, gene-BT93_E0731, gene-BT93_E0769, gene-BT93_E0784, gene-BT93_E0913, gene-BT93_E1272, gene-BT93_E1452, gene-BT93_E2131, gene-BT93_E2680, gene-BT93_F0112, gene-BT93_F0173, gene-BT93_F0341, gene-BT93_F0393, gene-BT93_F0468, gene-BT93_F0537, gene-BT93_F0595, gene-BT93_F1035, gene-BT93_F1113, gene-BT93_F1695, gene-BT93_F1876, gene-BT93_F2197, gene-BT93_F2446, gene-BT93_F2475, gene-BT93_F2502, gene-BT93_F2569, gene-BT93_F2711, gene-BT93_F2820, gene-BT93_F2912, gene-BT93_F2944, gene-BT93_F3219, gene-BT93_G0064, gene-BT93_G0839, gene-BT93_G1064, gene-BT93_G1092, gene-BT93_G1338, gene-BT93_G1520, gene-BT93_G1660, gene-BT93_G1916, gene-BT93_G2084, gene-BT93_G2235, gene-BT93_G2236, gene-BT93_G2257, gene-BT93_G2271, gene-BT93_H0015, gene-BT93_H0085, gene-BT93_H0513, gene-BT93_H0749, gene-BT93_H1141, gene-BT93_H1233, gene-BT93_H1267, gene-BT93_H1495, gene-BT93_H1806, gene-BT93_H2558, gene-BT93_H2759, gene-BT93_H2862, gene-BT93_H2878, gene-BT93_H2908, gene-BT93_H2931, gene-BT93_H3430, gene-BT93_H3568, gene-BT93_I0815, gene-BT93_I1396, gene-BT93_I1397, gene-BT93_I1506, gene-BT93_I1548, gene-BT93_I1628, gene-BT93_J0124, gene-BT93_J0358, gene-BT93_J0398, gene-BT93_J0423, gene-BT93_J0594, gene-BT93_J0753, gene-BT93_J0954, gene-BT93_J0981, gene-BT93_J1175, gene-BT93_J1347, gene-BT93_J1823, gene-BT93_K0133, gene-BT93_K0148, gene-BT93_K0350, gene-BT93_K0654, gene-BT93_K0784, gene-BT93_K0806, gene-BT93_K1055, gene-BT93_K1240, gene-BT93_K1272, gene-BT93_K1508, gene-BT93_K1665, gene-BT93_K1856, gene-BT93_K1986, gene-BT93_K2021, gene-BT93_K2032, gene-BT93_K2180, gene-BT93_K2336, gene-BT93_K2470, gene-BT93_L0066, gene-BT93_L0270, gene-BT93_L0298, gene-BT93_L0710, gene-BT93_L1153, gene-BT93_L1842, gene-BT93_L1954, gene-BT93_L2337, gene-BT93_L3655, gene-BT93_L3849, gene-BT93_L4107, gene-BT93_L4315, gene-BT93_L4348, gene-BT93_L5207, gene-BT93_L5530, gene-BT93_L5621